Fatty acid biosynthesis - Laceyella sacchari
KEGG pathway lfb00061
Organism: Laceyella sacchari (Prokaryotes > Bacteria > Bacilli > Laceyella)
Projected from a reference pathway through KEGG orthologs, so not all of it need apply to this organism.
Class: Metabolism > Lipid metabolism

## Fatty acid biosynthesis, elongation (module M00083, complete in this genome)
(1) Acetyl-[acyl-carrier protein] + Malonyl-[acyl-carrier protein] => Acetoacetyl-[acp]. Acetyl-[acyl-carrier protein] + Malonyl-[acyl-carrier protein] <=> Acetoacetyl-[acp] + CO2 + Acyl-carrier protein (R04355, EC 2.3.1.179). Catalysed by 3-oxoacyl-[acyl-carrier-protein] synthase II: fabF (C1X05_10850).
(2) Acetoacetyl-[acp] <=> (3R)-3-Hydroxybutanoyl-[acyl-carrier protein]. (3R)-3-Hydroxybutanoyl-[acyl-carrier protein] + NADP+ <=> Acetoacetyl-[acp] + NADPH + H+ (R04533, EC 1.1.1.100). Catalysed by 3-oxoacyl-[acyl-carrier protein] reductase: fabG (C1X05_03110), C1X05_08070, C1X05_09625, C1X05_10860.
(3) (3R)-3-Hydroxybutanoyl-[acyl-carrier protein] <=> But-2-enoyl-[acyl-carrier protein]. (3R)-3-Hydroxybutanoyl-[acyl-carrier protein] <=> But-2-enoyl-[acyl-carrier protein] + H2O (R04428, EC 4.2.1.59). Catalysed by 3-hydroxyacyl-[acyl-carrier-protein] dehydratase: fabZ (C1X05_16025).
(4) But-2-enoyl-[acyl-carrier protein] <=> Butyryl-[acp]. Butyryl-[acp] + NAD+ <=> But-2-enoyl-[acyl-carrier protein] + NADH + H+ (R04429, EC 1.3.1.9). Catalysed by enoyl-[acyl-carrier protein] reductase / trans-2-enoyl-CoA reductase (NAD+): C1X05_11410.
(5) Butyryl-[acp] + Malonyl-[acyl-carrier protein] => 3-Oxohexanoyl-[acp]. Butyryl-[acp] + Malonyl-[acyl-carrier protein] <=> 3-Oxohexanoyl-[acp] + CO2 + Acyl-carrier protein (R04952, EC 2.3.1.179). Catalysed by 3-oxoacyl-[acyl-carrier-protein] synthase II: fabF.
(6) 3-Oxohexanoyl-[acp] <=> (3R)-3-Hydroxyhexanoyl-[acyl-carrier protein]. (3R)-3-Hydroxyhexanoyl-[acyl-carrier protein] + NADP+ <=> 3-Oxohexanoyl-[acp] + NADPH + H+ (R04953, EC 1.1.1.100). Catalysed by 3-oxoacyl-[acyl-carrier protein] reductase: fabG, C1X05_08070, C1X05_09625, C1X05_10860.
(7) (3R)-3-Hydroxyhexanoyl-[acyl-carrier protein] <=> trans-Hex-2-enoyl-[acp]. (3R)-3-Hydroxyhexanoyl-[acyl-carrier protein] <=> trans-Hex-2-enoyl-[acp] + H2O (R04954, EC 4.2.1.59). Catalysed by 3-hydroxyacyl-[acyl-carrier-protein] dehydratase: fabZ.
(8) trans-Hex-2-enoyl-[acp] <=> Hexanoyl-[acp]. Hexanoyl-[acp] + NAD+ <=> trans-Hex-2-enoyl-[acp] + NADH + H+ (R04955, EC 1.3.1.9). Catalysed by enoyl-[acyl-carrier protein] reductase / trans-2-enoyl-CoA reductase (NAD+): C1X05_11410.
(9) Hexanoyl-[acp] + Malonyl-[acyl-carrier protein] => 3-Oxooctanoyl-[acp]. Hexanoyl-[acp] + Malonyl-[acyl-carrier protein] <=> 3-Oxooctanoyl-[acp] + CO2 + Acyl-carrier protein (R04957, EC 2.3.1.179). Catalysed by 3-oxoacyl-[acyl-carrier-protein] synthase II: fabF.
(10) 3-Oxooctanoyl-[acp] <=> (3R)-3-Hydroxyoctanoyl-[acyl-carrier protein]. (3R)-3-Hydroxyoctanoyl-[acyl-carrier protein] + NADP+ <=> 3-Oxooctanoyl-[acp] + NADPH + H+ (R04536, EC 1.1.1.100). Catalysed by 3-oxoacyl-[acyl-carrier protein] reductase: fabG, C1X05_08070, C1X05_09625, C1X05_10860.
(11) (3R)-3-Hydroxyoctanoyl-[acyl-carrier protein] <=> trans-Oct-2-enoyl-[acp]. (3R)-3-Hydroxyoctanoyl-[acyl-carrier protein] <=> trans-Oct-2-enoyl-[acp] + H2O (R04537, EC 4.2.1.59). Catalysed by 3-hydroxyacyl-[acyl-carrier-protein] dehydratase: fabZ.
(12) trans-Oct-2-enoyl-[acp] <=> Octanoyl-[acp]. Octanoyl-[acp] + NAD+ <=> trans-Oct-2-enoyl-[acp] + NADH + H+ (R04958, EC 1.3.1.9). Catalysed by enoyl-[acyl-carrier protein] reductase / trans-2-enoyl-CoA reductase (NAD+): C1X05_11410.
(13) Octanoyl-[acp] + Malonyl-[acyl-carrier protein] => 3-Oxodecanoyl-[acp]. Octanoyl-[acp] + Malonyl-[acyl-carrier protein] <=> 3-Oxodecanoyl-[acp] + CO2 + Acyl-carrier protein (R04960, EC 2.3.1.179). Catalysed by 3-oxoacyl-[acyl-carrier-protein] synthase II: fabF.
(14) 3-Oxodecanoyl-[acp] <=> (3R)-3-Hydroxydecanoyl-[acyl-carrier protein]. (3R)-3-Hydroxydecanoyl-[acyl-carrier protein] + NADP+ <=> 3-Oxodecanoyl-[acp] + NADPH (R04534, EC 1.1.1.100). Catalysed by 3-oxoacyl-[acyl-carrier protein] reductase: fabG, C1X05_08070, C1X05_09625, C1X05_10860.
(15) (3R)-3-Hydroxydecanoyl-[acyl-carrier protein] <=> trans-Dec-2-enoyl-[acp]. (3R)-3-Hydroxydecanoyl-[acyl-carrier protein] <=> trans-Dec-2-enoyl-[acp] + H2O (R04535, EC 4.2.1.59). Catalysed by 3-hydroxyacyl-[acyl-carrier-protein] dehydratase: fabZ.
(16) trans-Dec-2-enoyl-[acp] <=> Decanoyl-[acp]. Decanoyl-[acp] + NAD+ <=> trans-Dec-2-enoyl-[acp] + NADH + H+ (R04961, EC 1.3.1.9). Catalysed by enoyl-[acyl-carrier protein] reductase / trans-2-enoyl-CoA reductase (NAD+): C1X05_11410.
(17) Decanoyl-[acp] + Malonyl-[acyl-carrier protein] => 3-Oxododecanoyl-[acp]. Decanoyl-[acp] + Malonyl-[acyl-carrier protein] <=> 3-Oxododecanoyl-[acp] + CO2 + Acyl-carrier protein (R04963, EC 2.3.1.179). Catalysed by 3-oxoacyl-[acyl-carrier-protein] synthase II: fabF.
(18) 3-Oxododecanoyl-[acp] <=> (3R)-3-Hydroxydodecanoyl-[acyl-carrier protein]. (3R)-3-Hydroxydodecanoyl-[acyl-carrier protein] + NADP+ <=> 3-Oxododecanoyl-[acp] + NADPH + H+ (R04964, EC 1.1.1.100). Catalysed by 3-oxoacyl-[acyl-carrier protein] reductase: fabG, C1X05_08070, C1X05_09625, C1X05_10860.
(19) (3R)-3-Hydroxydodecanoyl-[acyl-carrier protein] <=> trans-Dodec-2-enoyl-[acp]. (3R)-3-Hydroxydodecanoyl-[acyl-carrier protein] <=> trans-Dodec-2-enoyl-[acp] + H2O (R04965, EC 4.2.1.59). Catalysed by 3-hydroxyacyl-[acyl-carrier-protein] dehydratase: fabZ.
(20) trans-Dodec-2-enoyl-[acp] <=> Dodecanoyl-[acyl-carrier protein]. Dodecanoyl-[acyl-carrier protein] + NAD+ <=> trans-Dodec-2-enoyl-[acp] + NADH + H+ (R04724, EC 1.3.1.9). Catalysed by enoyl-[acyl-carrier protein] reductase / trans-2-enoyl-CoA reductase (NAD+): C1X05_11410.
(21) Dodecanoyl-[acyl-carrier protein] + Malonyl-[acyl-carrier protein] => 3-Oxotetradecanoyl-[acp]. Dodecanoyl-[acyl-carrier protein] + Malonyl-[acyl-carrier protein] <=> 3-Oxotetradecanoyl-[acp] + CO2 + Acyl-carrier protein (R04726, EC 2.3.1.179). Catalysed by 3-oxoacyl-[acyl-carrier-protein] synthase II: fabF.
(22) 3-Oxotetradecanoyl-[acp] <=> (3R)-3-Hydroxytetradecanoyl-[acyl-carrier protein]. (3R)-3-Hydroxytetradecanoyl-[acyl-carrier protein] + NADP+ <=> 3-Oxotetradecanoyl-[acp] + NADPH + H+ (R04566, EC 1.1.1.100). Catalysed by 3-oxoacyl-[acyl-carrier protein] reductase: fabG, C1X05_08070, C1X05_09625, C1X05_10860.
(23) (3R)-3-Hydroxytetradecanoyl-[acyl-carrier protein] <=> trans-Tetradec-2-enoyl-[acp]. (3R)-3-Hydroxytetradecanoyl-[acyl-carrier protein] <=> trans-Tetradec-2-enoyl-[acp] + H2O (R04568, EC 4.2.1.59). Catalysed by 3-hydroxyacyl-[acyl-carrier-protein] dehydratase: fabZ.
(24) trans-Tetradec-2-enoyl-[acp] <=> Tetradecanoyl-[acp]. Tetradecanoyl-[acp] + NAD+ <=> trans-Tetradec-2-enoyl-[acp] + NADH + H+ (R04966, EC 1.3.1.9). Catalysed by enoyl-[acyl-carrier protein] reductase / trans-2-enoyl-CoA reductase (NAD+): C1X05_11410.
(25) Tetradecanoyl-[acp] + Malonyl-[acyl-carrier protein] => 3-Oxohexadecanoyl-[acp]. Tetradecanoyl-[acp] + Malonyl-[acyl-carrier protein] <=> 3-Oxohexadecanoyl-[acp] + CO2 + Acyl-carrier protein (R04968, EC 2.3.1.179). Catalysed by 3-oxoacyl-[acyl-carrier-protein] synthase II: fabF.
(26) 3-Oxohexadecanoyl-[acp] <=> (3R)-3-Hydroxypalmitoyl-[acyl-carrier protein]. (3R)-3-Hydroxypalmitoyl-[acyl-carrier protein] + NADP+ <=> 3-Oxohexadecanoyl-[acp] + NADPH + H+ (R04543, EC 1.1.1.100). Catalysed by 3-oxoacyl-[acyl-carrier protein] reductase: fabG, C1X05_08070, C1X05_09625, C1X05_10860.
(27) (3R)-3-Hydroxypalmitoyl-[acyl-carrier protein] <=> trans-Hexadec-2-enoyl-[acp]. (3R)-3-Hydroxypalmitoyl-[acyl-carrier protein] <=> trans-Hexadec-2-enoyl-[acp] + H2O (R04544, EC 4.2.1.59). Catalysed by 3-hydroxyacyl-[acyl-carrier-protein] dehydratase: fabZ.
(28) trans-Hexadec-2-enoyl-[acp] <=> Hexadecanoyl-[acp]. Hexadecanoyl-[acp] + NAD+ <=> trans-Hexadec-2-enoyl-[acp] + NADH + H+ (R04969, EC 1.3.1.9). Catalysed by enoyl-[acyl-carrier protein] reductase / trans-2-enoyl-CoA reductase (NAD+): C1X05_11410.

## Fatty acid biosynthesis, initiation (module M00082, complete in this genome)
(1) Acetyl-CoA <=> Malonyl-CoA. ATP + Acetyl-CoA + HCO3- <=> ADP + Orthophosphate + Malonyl-CoA (R00742, EC 6.4.1.2). Catalysed by acetyl-CoA carboxylase, biotin carboxylase subunit: accC (C1X05_06600), C1X05_11385; acetyl-CoA carboxylase carboxyl transferase subunit alpha: C1X05_04865; acetyl-CoA carboxylase carboxyl transferase subunit beta: C1X05_04860; acetyl-CoA carboxylase biotin carboxyl carrier protein: C1X05_06595, C1X05_11380.
(2) Malonyl-CoA => Malonyl-[acyl-carrier protein]. Malonyl-CoA + Acyl-carrier protein <=> CoA + Malonyl-[acyl-carrier protein] (R01626, EC 2.3.1.39). Catalysed by [acyl-carrier-protein] S-malonyltransferase: fabD (C1X05_10865).
(3) From the substrate of step 1: Acetyl-CoA => Acetyl-[acyl-carrier protein]. Reaction R01624. No gene is listed for this step.
(4) Acetyl-[acyl-carrier protein] + Malonyl-[acyl-carrier protein] => Acetoacetyl-[acp]. Reaction R04355 (fabF), as in step 1 of module M00083.
- Alternative to steps 3-4: Acetyl-CoA + Malonyl-[acyl-carrier protein] => Acetoacetyl-[acp]. Acetyl-CoA + Malonyl-[acyl-carrier protein] <=> Acetoacetyl-[acp] + CoA + CO2 (R10707, EC 2.3.1.180). Catalysed by 3-oxoacyl-[acyl-carrier-protein] synthase III: C1X05_10870, C1X05_14220.

## Further reactions
- Hexadecanoic acid => Palmitoyl-CoA. ATP + Hexadecanoic acid + CoA <=> AMP + Palmitoyl-CoA + Diphosphate (R01280, EC 6.2.1.3). Catalysed by long-chain-fatty-acid---CoA ligase: C1X05_02450, C1X05_05305, C1X05_10360.
- Acyl-[acyl-carrier protein] + Malonyl-[acyl-carrier protein] => 3-Oxoacyl-[acyl-carrier protein]. Acyl-[acyl-carrier protein] + Malonyl-[acyl-carrier protein] <=> 3-Oxoacyl-[acyl-carrier protein] + CO2 + Acyl-carrier protein (R02768, EC 2.3.1.179). Catalysed by 3-oxoacyl-[acyl-carrier-protein] synthase II: fabF.
- 3-Oxoacyl-[acyl-carrier protein] <=> (3R)-3-Hydroxyacyl-[acyl-carrier protein]. (3R)-3-Hydroxyacyl-[acyl-carrier protein] + NADP+ <=> 3-Oxoacyl-[acyl-carrier protein] + NADPH + H+ (R02767, EC 1.1.1.100). Catalysed by 3-oxoacyl-[acyl-carrier protein] reductase: fabG, C1X05_08070, C1X05_09625, C1X05_10860.
- (3R)-3-Hydroxyacyl-[acyl-carrier protein] <=> trans-2,3-Dehydroacyl-[acyl-carrier protein]. (3R)-3-Hydroxyacyl-[acyl-carrier protein] <=> trans-2,3-Dehydroacyl-[acyl-carrier protein] + H2O (R10208, EC 4.2.1.59). Catalysed by 3-hydroxyacyl-[acyl-carrier-protein] dehydratase: fabZ.
- trans-2,3-Dehydroacyl-[acyl-carrier protein] <=> Acyl-[acyl-carrier protein]. Acyl-[acyl-carrier protein] + NAD+ <=> trans-2,3-Dehydroacyl-[acyl-carrier protein] + NADH + H+ (R01403, EC 1.3.1.9). Catalysed by enoyl-[acyl-carrier protein] reductase / trans-2-enoyl-CoA reductase (NAD+): C1X05_11410.
- Hexadecanoyl-[acp] + Malonyl-[acyl-carrier protein] => 3-Oxostearoyl-[acp]. Hexadecanoyl-[acp] + Malonyl-[acyl-carrier protein] <=> 3-Oxostearoyl-[acp] + Acyl-carrier protein + CO2 (R07762, EC 2.3.1.179). Catalysed by 3-oxoacyl-[acyl-carrier-protein] synthase II: fabF.
- 3-Oxostearoyl-[acp] <=> (3R)-3-Hydroxyoctadecanoyl-[acyl-carrier protein]. 3-Oxostearoyl-[acp] + NADPH + H+ <=> (3R)-3-Hydroxyoctadecanoyl-[acyl-carrier protein] + NADP+ (R07763, EC 1.1.1.100). Catalysed by 3-oxoacyl-[acyl-carrier protein] reductase: fabG, C1X05_08070, C1X05_09625, C1X05_10860.
- (3R)-3-Hydroxyoctadecanoyl-[acyl-carrier protein] <=> (2E)-Octadecenoyl-[acp]. (3R)-3-Hydroxyoctadecanoyl-[acyl-carrier protein] <=> (2E)-Octadecenoyl-[acp] + H2O (R07764, EC 2.3.1.-, 4.2.1.-). Catalysed by 3-hydroxyacyl-[acyl-carrier-protein] dehydratase: fabZ.
- Long-chain fatty acid => Long-chain acyl-CoA. ATP + Long-chain fatty acid + CoA <=> AMP + Diphosphate + Long-chain acyl-CoA (R00390, EC 6.2.1.3). Catalysed by long-chain-fatty-acid---CoA ligase: C1X05_02450, C1X05_05305, C1X05_10360.

## Other genes on the map
- C1X05_10855: acyl carrier protein [K02078]

## Modules complete in this genome
- beta-Oxidation, acyl-CoA synthesis (M00086)
- Fatty acid biosynthesis, initiation (M00082)
- Fatty acid biosynthesis, elongation (M00083)
